Organism: Mesobacillus zeae. Proteins placed by automatic annotation (unreviewed entries).

Sub-pathway: IMP from 5-formamido-1-(5-phospho-D-ribosyl)imidazole-4-carboxamide
Step 1 of 1: IMP cyclohydrolase (EC 3.5.4.10); phosphoribosylaminoimidazolecarboxamide formyltransferase (EC 2.1.2.3). Genes: purH (D1970_20805, A0A398B1P5)
  IMP + H2O = 5-formamido-1-(5-phospho-D-ribosyl)imidazole-4-carboxamide [RHEA:18445]
  (6R)-10-formyltetrahydrofolate + 5-amino-1-(5-phospho-beta-D-ribosyl)imidazole-4-carboxamide = 5-formamido-1-(5-phospho-D-ribosyl)imidazole-4-carboxamide + (6S)-5,6,7,8-tetrahydrofolate [RHEA:22192]

Sub-pathway: N(1)-(5-phospho-D-ribosyl)glycinamide from 5-phospho-alpha-D-ribose 1-diphosphate
Step 1 of 2: amidophosphoribosyltransferase (EC 2.4.2.14). Genes: purF (D1970_20820, A0A398B1W2)
  5-phospho-beta-D-ribosylamine + L-glutamate + diphosphate = 5-phospho-alpha-D-ribose 1-diphosphate + L-glutamine + H2O [RHEA:14905]
Step 2 of 2: phosphoribosylamine--glycine ligase (EC 6.3.4.13). Genes: purD (D1970_20800, A0A398AVW9)
  5-phospho-beta-D-ribosylamine + glycine + ATP = N(1)-(5-phospho-beta-D-ribosyl)glycinamide + ADP + phosphate + H(+) [RHEA:17453]

Sub-pathway: N(2)-formyl-N(1)-(5-phospho-D-ribosyl)glycinamide from N(1)-(5-phospho-D-ribosyl)glycinamide (10-formyl THF route)
Step 1 of 1: phosphoribosylglycinamide formyltransferase 1 (EC 2.1.2.2). Genes: purN (D1970_20810, A0A398AWA2)
  N(1)-(5-phospho-beta-D-ribosyl)glycinamide + (6R)-10-formyltetrahydrofolate = N(2)-formyl-N(1)-(5-phospho-beta-D-ribosyl)glycinamide + (6S)-5,6,7,8-tetrahydrofolate + H(+) [RHEA:15053]

Sub-pathway: 5-amino-1-(5-phospho-D-ribosyl)imidazole from N(2)-formyl-N(1)-(5-phospho-D-ribosyl)glycinamide
Step 1 of 2: phosphoribosylformylglycinamidine synthase (EC 6.3.5.3). Genes: purL (D1970_20825, A0A398AXV1), purS (D1970_20835, A0A398B243)
  N(2)-formyl-N(1)-(5-phospho-beta-D-ribosyl)glycinamide + L-glutamine + ATP + H2O = 2-formamido-N(1)-(5-O-phospho-beta-D-ribosyl)acetamidine + L-glutamate + ADP + phosphate + H(+) [RHEA:17129]
Step 1 of 2: phosphoribosylformylglycinamidine synthase (EC 6.3.5.3); glutaminase (EC 3.5.1.2). Genes: purQ (D1970_20830, A0A398AWA5)
  N(2)-formyl-N(1)-(5-phospho-beta-D-ribosyl)glycinamide + L-glutamine + ATP + H2O = 2-formamido-N(1)-(5-O-phospho-beta-D-ribosyl)acetamidine + L-glutamate + ADP + phosphate + H(+) [RHEA:17129]
  L-glutamine + H2O = L-glutamate + NH4(+) [RHEA:15889]
Step 2 of 2: phosphoribosylformylglycinamidine cyclo-ligase (EC 6.3.3.1). Genes: purM (D1970_20815, A0A398AW83)
  2-formamido-N(1)-(5-O-phospho-beta-D-ribosyl)acetamidine + ATP = 5-amino-1-(5-phospho-beta-D-ribosyl)imidazole + ADP + phosphate + H(+) [RHEA:23032]

Sub-pathway: 5-amino-1-(5-phospho-D-ribosyl)imidazole-4-carboxylate from 5-amino-1-(5-phospho-D-ribosyl)imidazole (N5-CAIR route)
Step 1 of 2: 5-(carboxyamino)imidazole ribonucleotide synthase (EC 6.3.4.18). Genes: purK (D1970_20850, A0A398AVY1)
  5-amino-1-(5-phospho-beta-D-ribosyl)imidazole + hydrogencarbonate + ATP = 5-carboxyamino-1-(5-phospho-D-ribosyl)imidazole + ADP + phosphate + 2 H(+) [RHEA:19317]
Step 2 of 2: 5-(carboxyamino)imidazole ribonucleotide mutase (EC 5.4.99.18). Genes: purE (D1970_20855, A0A398B1Q7)
  5-carboxyamino-1-(5-phospho-D-ribosyl)imidazole + H(+) = 5-amino-1-(5-phospho-D-ribosyl)imidazole-4-carboxylate [RHEA:13193]

Sub-pathway: 5-amino-1-(5-phospho-D-ribosyl)imidazole-4-carboxamide from 5-amino-1-(5-phospho-D-ribosyl)imidazole-4-carboxylate
Step 1 of 2: phosphoribosylaminoimidazolesuccinocarboxamide synthase (EC 6.3.2.6). Genes: purC (D1970_20840, A0A398AW45)
  5-amino-1-(5-phospho-D-ribosyl)imidazole-4-carboxylate + L-aspartate + ATP = (2S)-2-[5-amino-1-(5-phospho-beta-D-ribosyl)imidazole-4-carboxamido]succinate + ADP + phosphate + 2 H(+) [RHEA:22628]
Step 2 of 2: adenylosuccinate lyase (EC 4.3.2.2). Genes: D1970_20845 (A0A398AYV0)
  (2S)-2-[5-amino-1-(5-phospho-beta-D-ribosyl)imidazole-4-carboxamido]succinate = 5-amino-1-(5-phospho-beta-D-ribosyl)imidazole-4-carboxamide + fumarate [RHEA:23920]
  N(6)-(1,2-dicarboxyethyl)-AMP = fumarate + AMP [RHEA:16853]

Pathway: IMP biosynthesis via de novo pathway (purine metabolism) in Mesobacillus zeae.
